EMBL GEMs Atopococcus tabaci DSM 17538: Cofactor and Prosthetic Group Biosynthesis
Organism: Atopococcus tabaci DSM 17538
68 reactions and 40 genes.
The model file names no subsystems; reactions are grouped by the subsystem or pathway that their identifiers have in BiGG, VMH, KEGG or MetaCyc, so a group may be only a fragment of its pathway.

reaction | equation | compartment | EC | gene rule | PMID
4-Hydroxy-L-threonine kinase | 4-Hydroxy-L-threonine + ATP => ADP + H+ + O-Phospho-4-hydroxy-L-threonine | cytosol | 2.7.1 | - | -
O-Phospho-4-hydroxy-L-threonine:2-oxoglutarate aminotransferase | L-Glutamate + 2-Oxo-3-hydroxy-4-phosphobutanoate <=> 2-Oxoglutarate + O-Phospho-4-hydroxy-L-threonine | cytosol | 2.6.1.52 | - | -
4-aminobenzoate synthase | 4-amino-4-deoxychorismate => 4-Aminobenzoate + H+ + Pyruvate | cytosol | 4.1.3.38 | WP_084172176.1 | -
1-deoxy-D-xylulose 5-phosphate synthase | Glyceraldehyde 3-phosphate + H+ + Pyruvate => CO2 + 1-deoxy-D-xylulose 5-phosphate | cytosol | 2.2.1.7 | - | -
1-deoxy-D-xylulose reductoisomerase | 1-deoxy-D-xylulose 5-phosphate + H+ + NADPH => 2-C-methyl-D-erythritol 4-phosphate + NADP+ | cytosol | 1.1.1.267 | - | -
2-C-methyl-D-erythritol 4-phosphate cytidylyltransferase | 2-C-methyl-D-erythritol 4-phosphate + CTP + H+ => 4-(cytidine 5'-diphospho)-2-C-methyl-D-erythritol + Diphosphate | cytosol | 2.7.7.60 | WP_051258366.1 | -
4-(cytidine 5'-diphospho)-2-C-methyl-D-erythritol kinase | 4-(cytidine 5'-diphospho)-2-C-methyl-D-erythritol + ATP => 2-phospho-4-(cytidine 5'-diphospho)-2-C-methyl-D-erythritol + ADP + H+ | cytosol | 2.7.1.148 | WP_028274870.1 | -
2-C-methyl-D-erythritol 2,4-cyclodiphosphate synthase | 2-phospho-4-(cytidine 5'-diphospho)-2-C-methyl-D-erythritol => 2-C-methyl-D-erythritol 2,4-cyclodiphosphate + CMP | cytosol | 4.6.1.12 | - | -
S-adenosylmethione:2-demthylmenaquinole methyltransferase (menaquinone 8) | 2-Demethylmenaquinol 8 + S-Adenosyl-L-methionine => S-Adenosyl-L-homocysteine + H+ + Menaquinol 8 | cytosol | 2.1.1.163 | WP_028274301.1 | -
Aspartate 1-decarboxylase | L-Aspartate + H+ => Beta-Alanine + CO2 | cytosol | 4.1.1.15 | - | -
Pantothenate synthase | Beta-Alanine + ATP + (R)-Pantoate => AMP + H+ + (R)-Pantothenate + Diphosphate | cytosol | 6.3.2.1 | - | -
Pantothenate kinase | ATP + (R)-Pantothenate => D-4'-Phosphopantothenate + ADP + H+ | cytosol | 2.7.1.33 | WP_028273830.1 | -
Phosphopantothenate-cysteine ligase | D-4'-Phosphopantothenate + CTP + L-Cysteine => N-((R)-4-Phosphopantothenoyl)-L-cysteine + CMP + H+ + Diphosphate | cytosol | 6.3.2.5 | WP_028273028.1 | -
Phosphopantothenoylcysteine decarboxylase | N-((R)-4-Phosphopantothenoyl)-L-cysteine + H+ => CO2 + Pantetheine 4'-phosphate | cytosol | 4.1.1.36 | WP_028273028.1 | -
Pantetheine-phosphate adenylyltransferase | ATP + H+ + Pantetheine 4'-phosphate => Dephospho-CoA + Diphosphate | cytosol | 2.7.7.3 | WP_028273772.1 | -
Dephospho-CoA kinase | ATP + Dephospho-CoA => ADP + CoA + H+ | cytosol | 2.7.1.24 | WP_084172119.1 | -
3,4-Dihydroxy-2-butanone-4-phosphate synthase | D-Ribulose 5-phosphate => 3,4-dihydroxy-2-butanone 4-phosphate + Formate + H+ | cytosol | 4.1.99.12 | WP_028274484.1 | -
Riboflavin synthase | 4-(1-D-Ribitylamino)-5-aminouracil + 3,4-dihydroxy-2-butanone 4-phosphate => 6,7-Dimethyl-8-(1-D-ribityl)lumazine + 2 H2O + Phosphate | cytosol | 2.5.1.78 | WP_028274217.1 or (WP_028274217.1 and WP_028274485.1) | -
Riboflavin synthase | 2 6,7-Dimethyl-8-(1-D-ribityl)lumazine => 4-(1-D-Ribitylamino)-5-aminouracil + Riboflavin | cytosol | 2.5.1.9 | WP_028274217.1 and WP_028274485.1 | -
Riboflavin kinase | ATP + Riboflavin => ADP + FMN + H+ | cytosol | 2.7.1.26 | WP_028273578.1 or WP_028274666.1 | -
FMN adenylyltransferase | ATP + FMN + H+ => FAD + Diphosphate | cytosol | 2.7.7.2 | WP_028273578.1 | -
FMN reductase | FMN + H+ + NADH => Reduced FMN + NAD+ | cytosol | 1.5.1.42 | WP_028273906.1 or WP_028274423.1 | -
FMN reductase | FMN + H+ + NADPH => Reduced FMN + NADP+ | cytosol | 1.5.1.39 | WP_028274423.1 | -
Dihydrofolate synthase | ATP + Dihydropteroate + L-Glutamate => ADP + 7,8-Dihydrofolate + H+ + Phosphate | cytosol | 6.3.2.17 | WP_084172092.1 | -
Dihydrofolate reductase | 7,8-Dihydrofolate + H+ + NADPH <=> NADP+ + 5,6,7,8-Tetrahydrofolate | cytosol | 1.5.1.3 | WP_028273102.1 or WP_028274725.1 | -
1-hydroxy-2-methyl-2-(E)-butenyl 4-diphosphate reductase (dmpp) | H+ + 1-hydroxy-2-methyl-2-(E)-butenyl 4-diphosphate + NADH => Dimethylallyl diphosphate + H2O + NAD+ | cytosol | 1.17.1.2 | WP_084172017.1 | -
Dimethylallyltranstransferase | Dimethylallyl diphosphate + Isopentenyl diphosphate => Geranyl diphosphate + Diphosphate | cytosol | 2.5.1.1 | WP_028274289.1 | -
Geranyltranstransferase | Geranyl diphosphate + Isopentenyl diphosphate => Farnesyl diphosphate + Diphosphate | cytosol | 2.5.1.10 | WP_028274289.1 | -
Octaprenyl pyrophosphate synthase | Farnesyl diphosphate + 5 Isopentenyl diphosphate => All-trans-Octaprenyl diphosphate + 5 Diphosphate | cytosol | 2.5.1.90 | - | -
1,4-dihydroxy-2-naphthoate octaprenyltransferase | 1,4-Dihydroxy-2-naphthoate + All-trans-Octaprenyl diphosphate => 2-Demethylmenaquinone 8 + CO2 + H+ + Diphosphate | cytosol | - | - | -
Undecaprenyl diphosphate synthase | Farnesyl diphosphate + 8 Isopentenyl diphosphate => 8 Diphosphate + Undecaprenyl diphosphate | cytosol | 2.5.1, 2.5.1.31, 2.5.1. | - | -
Isopentenyl-diphosphate D-isomerase | Isopentenyl diphosphate <=> Dimethylallyl diphosphate | cytosol | 5.3.3.2 | WP_028273834.1 | -
Erythrose 4-phosphate dehydrogenase | D-Erythrose 4-phosphate + H2O + NAD+ <=> 4-Phospho-D-erythronate + 2 H+ + NADH | cytosol | 1.2.1.72 | - | -
Erythronate 4-phosphate (4per) dehydrogenase | 4-Phospho-D-erythronate + NAD+ <=> H+ + NADH + 2-Oxo-3-hydroxy-4-phosphobutanoate | cytosol | 1.1.1.290 | - | -
Glutathione oxidoreductase | Oxidized glutathione + H+ + NADPH <=> 2 Reduced glutathione + NADP+ | cytosol | 1.8.1.7 | WP_028273822.1 | -
GTP cyclohydrolase I | GTP + H2O => 2-Amino-4-hydroxy-6-(erythro-1,2,3-trihydroxypropyl)dihydropteridine triphosphate + Formate + H+ | cytosol | 3.5.4.16 | - | -
Dihydroneopterin triphosphate pyrophosphatase | 2-Amino-4-hydroxy-6-(erythro-1,2,3-trihydroxypropyl)dihydropteridine triphosphate + H2O => Dihydroneopterin monophosphate + H+ + Diphosphate | cytosol | 3.6.1.67 | WP_051258324.1 or WP_084172179.1 | -
Dihydroneopterin monophosphate dephosphorylase | Dihydroneopterin monophosphate + H2O => Dihydroneopterin + Phosphate | cytosol | 3.6.1.- | WP_051258324.1 or WP_084172179.1 | -
GTP cyclohydrolase II (25drapp) | GTP + 3 H2O => 2,5-Diamino-6-(ribosylamino)-4-(3H)-pyrimidinone 5'-phosphate + Formate + 2 H+ + Diphosphate | cytosol | 3.5.4.25 | WP_028274484.1 | -
Diaminohydroxyphosphoribosylaminopryrimidine deaminase (25drapp) | 2,5-Diamino-6-(ribosylamino)-4-(3H)-pyrimidinone 5'-phosphate + H+ + H2O => 5-Amino-6-(5'-phosphoribosylamino)uracil + Ammonium | cytosol | 3.5.4.26 | WP_035445411.1 | -
5-amino-6-(5-phosphoribosylamino)uracil reductase | 5-Amino-6-(5'-phosphoribosylamino)uracil + H+ + NADPH => 5-Amino-6-(5'-phosphoribitylamino)uracil + NADP+ | cytosol | 1.1.1.193 | WP_035445411.1 | -
Pyrimidine phosphatase | 5-Amino-6-(5'-phosphoribitylamino)uracil + H2O => 4-(1-D-Ribitylamino)-5-aminouracil + Phosphate | cytosol | 3.1.3.- | - | -
GTP diphosphokinase | ATP + GTP => AMP + Guanosine 3'-diphosphate 5'-triphosphate + H+ | cytosol | 2.7.6.5 | WP_028273567.1 or WP_028274085.1 | -
Guanosine-5'-triphosphate,3'-diphosphate diphosphatase | Guanosine 3'-diphosphate 5'-triphosphate + H2O => H+ + Phosphate + Guanosine 3',5'-bis(diphosphate) | cytosol | 3.6.1.40 | WP_035445455.1 | -
Guanosine-3',5'-bis(diphosphate) 3'-diphosphatase | H2O + Guanosine 3',5'-bis(diphosphate) => GDP + Diphosphate | cytosol | 3.1.7.2 | - | -
Hydroxyethylthiazole kinase | 4-Methyl-5-(2-hydroxyethyl)-thiazole + ATP => 4-Methyl-5-(2-phosphoethyl)-thiazole + ADP + H+ | cytosol | 2.7.1.50 | - | -
Thiamine-phosphate diphosphorylase | 2-Methyl-4-amino-5-hydroxymethylpyrimidine diphosphate + 4-Methyl-5-(2-phosphoethyl)-thiazole + H+ => Diphosphate + Thiamin monophosphate | cytosol | 2.5.1.3 | - | -
Thiamine-phosphate kinase | ATP + Thiamin monophosphate => ADP + Thiamine diphosphate | cytosol | 2.7.4.16 | - | -
Hydroxymethylpyrimidine kinase (ATP) | 4-Amino-5-hydroxymethyl-2-methylpyrimidine + ATP => 4-Amino-2-methyl-5-phosphomethylpyrimidine + ADP + H+ | cytosol | 2.7.1.49 | WP_028274787.1 or WP_051258485.1 | -
Phosphomethylpyrimidine kinase | 4-Amino-2-methyl-5-phosphomethylpyrimidine + ATP => 2-Methyl-4-amino-5-hydroxymethylpyrimidine diphosphate + ADP | cytosol | 2.7.4.7 | WP_028274787.1 | -
2-Methyl-4-amino-5-hydroxymethylpyrimidine diphosphatase | 2-Methyl-4-amino-5-hydroxymethylpyrimidine diphosphate + H2O => 4-Amino-2-methyl-5-phosphomethylpyrimidine + H+ + Phosphate | cytosol | - | WP_028274098.1 | -
1-hydroxy-2-methyl-2-(E)-butenyl 4-diphosphate reductase (ipdp) | H+ + 1-hydroxy-2-methyl-2-(E)-butenyl 4-diphosphate + NADH => H2O + Isopentenyl diphosphate + NAD+ | cytosol | 1.17.1.2 | WP_084172017.1 | -
3-methyl-2-oxobutanoate hydroxymethyltransferase | 3-Methyl-2-oxobutanoate + H2O + 5,10-Methylenetetrahydrofolate => 2-Dehydropantoate + 5,6,7,8-Tetrahydrofolate | cytosol | 2.1.2.11 | - | -
2-dehydropantoate 2-reductase | 2-Dehydropantoate + H+ + NADPH => NADP+ + (R)-Pantoate | cytosol | 1.1.1.169 | WP_028274817.1 | -
NAD diphosphatase | H2O + NAD+ => AMP + 2 H+ + NMN | cytosol | 3.6.1.9 | WP_035444945.1 | -
NAD kinase | ATP + NAD+ => ADP + H+ + NADP+ | cytosol | 2.7.1.23 | WP_028274086.1 | -
NADP phosphatase | H2O + NADP+ => NAD+ + Phosphate | cytosol | 3.1.3.- | - | -
NAD synthase (nh3) | ATP + Deamino-NAD+ + Ammonium => AMP + H+ + NAD+ + Diphosphate | cytosol | 6.3.1.5 | WP_028274016.1 | -
Nicotinamidase | H2O + Nicotinamide => Nicotinate + Ammonium | cytosol | 3.5.1.19 | WP_028273777.1 | -
Naphthoate synthase | O-Succinylbenzoyl-CoA => CoA + 1,4-Dihydroxy-2-naphthoate | cytosol | 4.1.3.36 | - | -
Ribosylnicotinamide kinase | ATP + N Ribosylnicotinamide C11H15N2O5 => ADP + H+ + NMN | cytosol | 2.7.1.22 | WP_028274839.1 | -
Thiamine kinase | ATP + Thiamin => ADP + H+ + Thiamin monophosphate | cytosol | 2.7.1.89 | - | -
Hypothetical enyme | H2O + Pyridoxamine 5'-phosphate => Phosphate + Pyridoxamine | cytosol | 3.1.3.74 | WP_028274259.1 | -
Pyridoxamine kinase | ATP + Pyridoxamine => ADP + H+ + Pyridoxamine 5'-phosphate | cytosol | 2.7.1.35 | WP_051258485.1 | -
Pyridoxine 5-phosphate phosphatase | H2O + Pyridoxine 5'-phosphate => Phosphate + Pyridoxine | cytosol | 3.1.3.74 | WP_028274259.1 or WP_028274830.1 | -
Pyridoxine kinase | ATP + Pyridoxine => ADP + H+ + Pyridoxine 5'-phosphate | cytosol | 2.7.1.35 | WP_051258485.1 | -
Pyridoxal kinase | ATP + Pyridoxal => ADP + H+ + Pyridoxal 5'-phosphate | cytosol | 2.7.1.35 | WP_051258485.1 | -
Pyridoxal 5-phosphate phosphatase | H2O + Pyridoxal 5'-phosphate => Phosphate + Pyridoxal | cytosol | 3.1.3.74 | WP_028273061.1 or WP_028274098.1 or WP_028274259.1 or WP_028274830.1 | -

Genes: WP_028274098.1, WP_084172176.1, WP_028274301.1, WP_035445411.1, WP_028274870.1, WP_028274484.1, WP_028273102.1, WP_028274725.1, WP_084172092.1, WP_028274289.1, WP_084172017.1, WP_051258324.1, WP_084172179.1, WP_084172119.1, WP_028274817.1, WP_028273578.1, WP_028273906.1, WP_028274423.1, WP_028273822.1, WP_035445455.1, WP_028273567.1, WP_028274085.1, WP_028274787.1, WP_051258485.1, WP_028274259.1, WP_028273834.1, WP_051258366.1, WP_035444945.1, WP_028274086.1, WP_028274016.1, WP_028273777.1, WP_028274830.1, WP_028273830.1, WP_028273028.1, WP_028273772.1, WP_028273061.1, WP_028274666.1, WP_028274217.1, WP_028274485.1, WP_028274839.1